S-adenosyl-L-methionine biosynthesis in Aspergillus brasiliensis CBS 101740

Class: Amino-acid biosynthesis. Proteins placed by automatic annotation (unreviewed entries).

Sub-pathway: S-adenosyl-L-methionine from L-methionine
Step 1 of 1: methionine adenosyltransferase (EC 2.5.1.6). Genes: ASPBRDRAFT_41640 (A0A1L9UQK8)
  L-methionine + ATP + H2O = S-adenosyl-L-methionine + phosphate + diphosphate [RHEA:21080]

Not placed at a step:
Other members. Genes: ASPBRDRAFT_38094 (A0A1L9UW25)
